Tetrahydrofolate biosynthesis in Citrus unshiu

Class: Cofactor biosynthesis. Proteins placed by automatic annotation (unreviewed entries).

Sub-pathway: 4-aminobenzoate from chorismate
Step 1 of 2: aminodeoxychorismate synthase (EC 2.6.1.85). Genes: CUMW_120230 (A0A2H5PB39)
  chorismate + L-glutamine = 4-amino-4-deoxychorismate + L-glutamate [RHEA:11672]

Sub-pathway: 7,8-dihydrofolate from 2-amino-4-hydroxy-6-hydroxymethyl-7,8-dihydropteridine diphosphate and 4-aminobenzoate
Step 1 of 2: dihydropteroate synthase (EC 2.5.1.15); 2-amino-4-hydroxy-6-hydroxymethyldihydropteridine diphosphokinase (EC 2.7.6.3). Genes: CUMW_080620 (A0A2H5NVT4)
  (7,8-dihydropterin-6-yl)methyl diphosphate + 4-aminobenzoate = 7,8-dihydropteroate + diphosphate [RHEA:19949]
  6-hydroxymethyl-7,8-dihydropterin + ATP = (7,8-dihydropterin-6-yl)methyl diphosphate + AMP + H(+) [RHEA:11412]

Sub-pathway: 5,6,7,8-tetrahydrofolate from 7,8-dihydrofolate
Step 1 of 1: dihydrofolate reductase (EC 1.5.1.3); thymidylate synthase (EC 2.1.1.45). Genes: CUMW_246740 (A0A2H5QNI1), CUMW_246730 (A0A2H5QNI7)
  (6S)-5,6,7,8-tetrahydrofolate + NADP(+) = 7,8-dihydrofolate + NADPH + H(+) [RHEA:15009]
  dUMP + (6R)-5,10-methylene-5,6,7,8-tetrahydrofolate = 7,8-dihydrofolate + dTMP [RHEA:12104]

Not placed at a step:
Other members. Genes: CUMW_246740 (A0A2H5QNI0)
